# Thiamine metabolism - Serratia ficaria
KEGG pathway sfj00730
Organism: Serratia ficaria (Prokaryotes > Bacteria > Enterobacteria > Serratia)
Projected from a reference pathway through KEGG orthologs, so not all of it need apply to this organism.
Class: Metabolism > Metabolism of cofactors and vitamins

[Thiamine biosynthesis, prokaryotes, AIR (+ DXP/tyrosine) => TMP/TPP (module M00127, complete in this genome)]
(1) Sulfur-carrier protein => Adenylyl-[sulfur-carrier protein]. Sulfur-carrier protein + ATP <=> Adenylyl-[sulfur-carrier protein] + Diphosphate (R07459, EC 2.7.7.73). Catalysed by sulfur carrier protein ThiS adenylyltransferase: thiF (SAMEA4384070_0271).
(2) Adenylyl-[sulfur-carrier protein] => Thiocarboxy-[sulfur-carrier protein]. [Enzyme]-S-sulfanylcysteine + Adenylyl-[sulfur-carrier protein] + Reduced acceptor <=> AMP + Thiocarboxy-[sulfur-carrier protein] + [Enzyme]-cysteine + Acceptor (R07461, EC 2.8.1.4). Catalysed by tRNA uracil 4-sulfurtransferase: thiI (SAMEA4384070_1105).
(3) New starting compound: L-Tyrosine => Iminoglycine. L-Tyrosine + S-Adenosyl-L-methionine + Reduced acceptor <=> Iminoglycine + 4-Cresol + 5'-Deoxyadenosine + L-Methionine + Acceptor (R10246, EC 4.1.99.19). Catalysed by 2-iminoacetate synthase: thiH (SAMEA4384070_0268).
(4) 1-Deoxy-D-xylulose 5-phosphate + Iminoglycine + Thiocarboxy-[sulfur-carrier protein] => 2-[(2R,5Z)-2-Carboxy-4-methylthiazol-5(2H)-ylidene]ethyl phosphate. 1-Deoxy-D-xylulose 5-phosphate + Iminoglycine + Thiocarboxy-[sulfur-carrier protein] <=> 2-[(2R,5Z)-2-Carboxy-4-methylthiazol-5(2H)-ylidene]ethyl phosphate + Sulfur-carrier protein + 2 H2O (R10247, EC 2.8.1.10). Catalysed by thiazole synthase: thiG (SAMEA4384070_0269).
(5) 2-[(2R,5Z)-2-Carboxy-4-methylthiazol-5(2H)-ylidene]ethyl phosphate => 2-(2-Carboxy-4-methylthiazol-5-yl)ethyl phosphate. Reaction R09977. No gene is listed for this step.
(6) New starting compound: Aminoimidazole ribotide => 4-Amino-2-methyl-5-(phosphooxymethyl)pyrimidine. Aminoimidazole ribotide + S-Adenosyl-L-methionine <=> 4-Amino-2-methyl-5-(phosphooxymethyl)pyrimidine + 5'-Deoxyadenosine + L-Methionine + Formate + CO (R03472, EC 4.1.99.17). Catalysed by phosphomethylpyrimidine synthase: thiC (SAMEA4384070_0273).
(7) 4-Amino-2-methyl-5-(phosphooxymethyl)pyrimidine => 4-Amino-5-hydroxymethyl-2-methylpyrimidine diphosphate. ATP + 4-Amino-2-methyl-5-(phosphooxymethyl)pyrimidine <=> ADP + 4-Amino-5-hydroxymethyl-2-methylpyrimidine diphosphate (R04509, EC 2.7.4.7). Catalysed by hydroxymethylpyrimidine/phosphomethylpyrimidine kinase: thiD (SAMEA4384070_3695).
(8) 4-Amino-5-hydroxymethyl-2-methylpyrimidine diphosphate + 2-(2-Carboxy-4-methylthiazol-5-yl)ethyl phosphate => Thiamin monophosphate. 4-Amino-5-hydroxymethyl-2-methylpyrimidine diphosphate + 2-(2-Carboxy-4-methylthiazol-5-yl)ethyl phosphate <=> Thiamin monophosphate + Diphosphate + CO2 (R10712, EC 2.5.1.3). Catalysed by thiamine-phosphate pyrophosphorylase: thiE (SAMEA4384070_0272).
(9) Thiamin monophosphate => Thiamin diphosphate. ATP + Thiamin monophosphate <=> ADP + Thiamin diphosphate (R00617, EC 2.7.4.16). Catalysed by thiamine-monophosphate kinase: thiL (SAMEA4384070_1099).

[Thiamine salvage pathway, HMP/HET => TMP (module M00899, complete in this genome)]
(1) 5-(2-Hydroxyethyl)-4-methylthiazole => 4-Methyl-5-(2-phosphooxyethyl)thiazole. ATP + 5-(2-Hydroxyethyl)-4-methylthiazole <=> ADP + 4-Methyl-5-(2-phosphooxyethyl)thiazole (R04448, EC 2.7.1.50). Catalysed by hydroxyethylthiazole kinase: thiM (SAMEA4384070_3696).
(2) New starting compound: 4-Amino-5-hydroxymethyl-2-methylpyrimidine => 4-Amino-2-methyl-5-(phosphooxymethyl)pyrimidine. ATP + 4-Amino-5-hydroxymethyl-2-methylpyrimidine <=> ADP + 4-Amino-2-methyl-5-(phosphooxymethyl)pyrimidine (R03471, EC 2.7.1.49). Catalysed by hydroxymethylpyrimidine/phosphomethylpyrimidine kinase: thiD.
(3) 4-Amino-2-methyl-5-(phosphooxymethyl)pyrimidine => 4-Amino-5-hydroxymethyl-2-methylpyrimidine diphosphate. Reaction R04509 (thiD), as in step 7 of module M00127.
(4) 4-Amino-5-hydroxymethyl-2-methylpyrimidine diphosphate + 4-Methyl-5-(2-phosphooxyethyl)thiazole => Thiamin monophosphate. 4-Amino-5-hydroxymethyl-2-methylpyrimidine diphosphate + 4-Methyl-5-(2-phosphooxyethyl)thiazole <=> Diphosphate + Thiamin monophosphate (R03223, EC 2.5.1.3). Catalysed by thiamine-phosphate pyrophosphorylase: thiE.

[Further reactions]
- Thiamin monophosphate => Thiamine. Thiamin monophosphate + H2O <=> Thiamine + Orthophosphate (R02135, EC 3.1.3.1, 3.1.3.100). Catalysed by alkaline phosphatase: phoA (SAMEA4384070_1569); ribosome biogenesis GTPase / thiamine phosphate phosphatase: rsgA (SAMEA4384070_0440).
- Thiamin diphosphate => Thiamin monophosphate. Thiamin diphosphate + H2O <=> Thiamin monophosphate + Orthophosphate (R00615, EC 3.6.1.-). Catalysed by ribosome biogenesis GTPase / thiamine phosphate phosphatase: rsgA.
- Thiamin diphosphate => Thiamin triphosphate. Thiamin diphosphate + ADP <=> Thiamin triphosphate + AMP (R11319, EC 2.7.4.3). Catalysed by adenylate kinase: adk (SAMEA4384070_1166).
- Thiamine => 4-Amino-5-hydroxymethyl-2-methylpyrimidine + 5-(2-Hydroxyethyl)-4-methylthiazole. Thiamine + H2O <=> 4-Amino-5-hydroxymethyl-2-methylpyrimidine + 5-(2-Hydroxyethyl)-4-methylthiazole + H+ (R02133, EC 3.5.99.2). Catalysed by thiaminase (transcriptional activator TenA): tenA (SAMEA4384070_3184).
- Thiamine => Thiamin monophosphate. ATP + Thiamine <=> ADP + Thiamin monophosphate (R02134, EC 2.7.1.89). Catalysed by thiamine kinase: thiK (SAMEA4384070_1959).
- 4-Amino-5-aminomethyl-2-methylpyrimidine => 4-Amino-5-hydroxymethyl-2-methylpyrimidine. 4-Amino-5-aminomethyl-2-methylpyrimidine + H2O <=> 4-Amino-5-hydroxymethyl-2-methylpyrimidine + Ammonia (R09993, EC 3.5.99.2). Catalysed by thiaminase (transcriptional activator TenA): tenA.
- D-Glyceraldehyde 3-phosphate + Pyruvate => 1-Deoxy-D-xylulose 5-phosphate. Pyruvate + D-Glyceraldehyde 3-phosphate <=> 1-Deoxy-D-xylulose 5-phosphate + CO2 (R05636, EC 2.2.1.7). Catalysed by 1-deoxy-D-xylulose-5-phosphate synthase: dxs_2 (SAMEA4384070_1102).
- [Enzyme]-cysteine + L-Cysteine => [Enzyme]-S-sulfanylcysteine. [Enzyme]-cysteine + L-Cysteine <=> [Enzyme]-S-sulfanylcysteine + L-Alanine (R07460, EC 2.8.1.7). Catalysed by cysteine desulfurase: iscS (SAMEA4384070_3740).

[Modules complete in this genome]
- Thiamine biosynthesis, prokaryotes, AIR (+ DXP/tyrosine) => TMP/TPP (M00127)
- Thiamine salvage pathway, HMP/HET => TMP (M00899)
